Protoheme biosynthesis in Azospirillum lipoferum

Class: Porphyrin-containing compound metabolism. Proteins placed by automatic annotation (unreviewed entries).

Sub-pathway: protoheme from protoporphyrin-IX
Step 1 of 1: protoporphyrin ferrochelatase (EC 4.98.1.1); coproporphyrin ferrochelatase (EC 4.99.1.9). Genes: hemH (FZ942_00515, A0A5A9GW01)
  heme b + 2 H(+) = protoporphyrin IX + Fe(2+) [RHEA:22584]
  Fe-coproporphyrin III + 2 H(+) = coproporphyrin III + Fe(2+) [RHEA:49572]
